One subsystem of ecHumanGEM_batch (ecModels, model), a genome-scale metabolic model of Homo sapiens: 2101 reactions and 206 genes (part 3 of 10).

reaction | equation | compartment | EC | gene rule | PMID
(No4) | 1.1871e-06 prot_P49189 [cytosol] + pmet_HMR_1133 [mitochondria] => 20-oxo-LTB4 [mitochondria] + H2O [mitochondria] + NAD+ [mitochondria] | several | - | ALDH9A1 | -
(No5) | 1.1871e-06 prot_P49419 [cytosol] + pmet_HMR_1133 [mitochondria] => 20-oxo-LTB4 [mitochondria] + H2O [mitochondria] + NAD+ [mitochondria] | several | - | ALDH7A1 | -
(arm) | 20-COOH-LTB4 + ATP + CoA => pmet_HMR_1249 | mitochondria | - | ACSL4 or ACSBG1 or ACSL3 or ACSBG2 or SLC27A2 or ACSL1 or ACSL6 or ACSL5 or MEIKIN | -
(No1) | 4.6296e-05 prot_O60488 [cytosol] + pmet_HMR_1249 [mitochondria] => 20-CoA-20-oxo-LTB4 [mitochondria] + AMP [mitochondria] + PPi [mitochondria] | several | - | ACSL4 | -
(arm) | 20-CoA-20-oxo-LTB4 + O2 => pmet_HMR_1253 | mitochondria | - | ACOX3 or ACOX1 | -
(No1) | 8.0051e-05 prot_O15254 [cytosol] + pmet_HMR_1253 [mitochondria] => (18E)-20-oxo-20-CoA-LTB4 [mitochondria] + H2O2 [mitochondria] | several | - | ACOX3 | -
(No1) | (18E)-20-oxo-20-CoA-LTB4 [mitochondria] + H2O [mitochondria] + 4.9017e-08 prot_P30084 [cytosol] + 4.9017e-08 prot_P40939 [cytosol] + 4.9017e-08 prot_Q08426 [cytosol] => 20-CoA-20-oxo-18r-hydroxy-LTB4 [mitochondria] | several | - | HADHA and EHHADH and ECHS1 | -
(No1) | 20-CoA-20-oxo-18r-hydroxy-LTB4 [mitochondria] + NAD+ [mitochondria] + 1.5288e-07 prot_P40939 [cytosol] + 1.5288e-07 prot_Q16836 [cytosol] + 1.5288e-07 prot_Q99714 [cytosol] => 18,20-dioxo-20-CoA-LTB4 [mitochondria] + H+ [mitochondria] + NADH [mitochondria] | several | - | HSD17B10 and HADHA and HADH | -
(No1) | 18,20-dioxo-20-CoA-LTB4 [mitochondria] + CoA [mitochondria] + 3.858e-09 prot_P40939 [cytosol] + 3.858e-09 prot_P42765 [cytosol] + 3.858e-09 prot_P55084 [cytosol] => 18-CoA-18-oxo-dinor-LTB4 [mitochondria] + acetyl-CoA [mitochondria] | several | - | HADHA and HADHB and ACAA2 | -
(arm) | 18-CoA-18-oxo-dinor-LTB4 + H2O => pmet_HMR_1261 | mitochondria | - | ACOT7 or ACOT2 or BAAT or ACOT4 or ACOT1 or ACOT6 | -
(No1) | 1.5964e-07 prot_O00154 [cytosol] + pmet_HMR_1261 [mitochondria] => CoA [mitochondria] + H+ [mitochondria] + omega-carboxy-trinor-LTB4 [mitochondria] | several | - | ACOT7 | -
(No2) | 1.5964e-07 prot_P49753 [cytosol] + pmet_HMR_1261 [mitochondria] => CoA [mitochondria] + H+ [mitochondria] + omega-carboxy-trinor-LTB4 [mitochondria] | several | - | ACOT2 | -
(No3) | 1.4172e-07 prot_Q14032 [cytosol] + pmet_HMR_1261 [mitochondria] => CoA [mitochondria] + H+ [mitochondria] + omega-carboxy-trinor-LTB4 [mitochondria] | several | - | BAAT | -
(No4) | 1.5964e-07 prot_Q8N9L9 [cytosol] + pmet_HMR_1261 [mitochondria] => CoA [mitochondria] + H+ [mitochondria] + omega-carboxy-trinor-LTB4 [mitochondria] | several | - | ACOT4 | -
(No5) | 1.5964e-07 prot_Q86TX2 [cytosol] + pmet_HMR_1261 [mitochondria] => CoA [mitochondria] + H+ [mitochondria] + omega-carboxy-trinor-LTB4 [mitochondria] | several | - | ACOT1 | -
(No6) | 1.5964e-07 prot_Q3I5F7 [cytosol] + pmet_HMR_1261 [mitochondria] => CoA [mitochondria] + H+ [mitochondria] + omega-carboxy-trinor-LTB4 [mitochondria] | several | - | ACOT6 | -
(No2) | 8.0051e-05 prot_Q15067 [cytosol] + pmet_HMR_1253 [mitochondria] => (18E)-20-oxo-20-CoA-LTB4 [mitochondria] + H2O2 [mitochondria] | several | - | ACOX1 | -
(reversible) (arm) | 20-CoA-20-oxo-LTB4 + AMP + PPi => pmet_HMR_1249_REV | mitochondria | - | ACSL4 or ACSBG1 or ACSL3 or ACSBG2 or SLC27A2 or ACSL1 or ACSL6 or ACSL5 or MEIKIN | -
(reversible) (No1) | 4.6296e-05 prot_O60488 [cytosol] + pmet_HMR_1249_REV [mitochondria] => 20-COOH-LTB4 [mitochondria] + ATP [mitochondria] + CoA [mitochondria] | several | - | ACSL4 | -
(reversible) (No2) | 4.6296e-05 prot_Q96GR2 [cytosol] + pmet_HMR_1249_REV [mitochondria] => 20-COOH-LTB4 [mitochondria] + ATP [mitochondria] + CoA [mitochondria] | several | - | ACSBG1 | -
(reversible) (No3) | 4.6296e-05 prot_O95573 [cytosol] + pmet_HMR_1249_REV [mitochondria] => 20-COOH-LTB4 [mitochondria] + ATP [mitochondria] + CoA [mitochondria] | several | - | ACSL3 | -
(reversible) (No4) | 4.6296e-05 prot_Q5FVE4 [cytosol] + pmet_HMR_1249_REV [mitochondria] => 20-COOH-LTB4 [mitochondria] + ATP [mitochondria] + CoA [mitochondria] | several | - | ACSBG2 | -
(reversible) (No5) | 4.6296e-05 prot_O14975 [cytosol] + pmet_HMR_1249_REV [mitochondria] => 20-COOH-LTB4 [mitochondria] + ATP [mitochondria] + CoA [mitochondria] | several | - | SLC27A2 | -
(reversible) (No6) | 4.6296e-05 prot_P33121 [cytosol] + pmet_HMR_1249_REV [mitochondria] => 20-COOH-LTB4 [mitochondria] + ATP [mitochondria] + CoA [mitochondria] | several | - | ACSL1 | -
(reversible) (No7) | 4.6296e-05 prot_Q9UKU0 [cytosol] + pmet_HMR_1249_REV [mitochondria] => 20-COOH-LTB4 [mitochondria] + ATP [mitochondria] + CoA [mitochondria] | several | - | ACSL6 | -
(reversible) (No8) | 4.6296e-05 prot_Q9ULC5 [cytosol] + pmet_HMR_1249_REV [mitochondria] => 20-COOH-LTB4 [mitochondria] + ATP [mitochondria] + CoA [mitochondria] | several | - | ACSL5 | -
(reversible) (No9) | 4.6296e-05 prot_A0A087WXM9 [cytosol] + pmet_HMR_1249_REV [mitochondria] => 20-COOH-LTB4 [mitochondria] + ATP [mitochondria] + CoA [mitochondria] | several | - | MEIKIN | -
(No2) | 4.6296e-05 prot_Q96GR2 [cytosol] + pmet_HMR_1249 [mitochondria] => 20-CoA-20-oxo-LTB4 [mitochondria] + AMP [mitochondria] + PPi [mitochondria] | several | - | ACSBG1 | -
(No3) | 4.6296e-05 prot_O95573 [cytosol] + pmet_HMR_1249 [mitochondria] => 20-CoA-20-oxo-LTB4 [mitochondria] + AMP [mitochondria] + PPi [mitochondria] | several | - | ACSL3 | -
(No4) | 4.6296e-05 prot_Q5FVE4 [cytosol] + pmet_HMR_1249 [mitochondria] => 20-CoA-20-oxo-LTB4 [mitochondria] + AMP [mitochondria] + PPi [mitochondria] | several | - | ACSBG2 | -
(No5) | 4.6296e-05 prot_O14975 [cytosol] + pmet_HMR_1249 [mitochondria] => 20-CoA-20-oxo-LTB4 [mitochondria] + AMP [mitochondria] + PPi [mitochondria] | several | - | SLC27A2 | -
(No6) | 4.6296e-05 prot_P33121 [cytosol] + pmet_HMR_1249 [mitochondria] => 20-CoA-20-oxo-LTB4 [mitochondria] + AMP [mitochondria] + PPi [mitochondria] | several | - | ACSL1 | -
(No7) | 4.6296e-05 prot_Q9UKU0 [cytosol] + pmet_HMR_1249 [mitochondria] => 20-CoA-20-oxo-LTB4 [mitochondria] + AMP [mitochondria] + PPi [mitochondria] | several | - | ACSL6 | -
(No8) | 4.6296e-05 prot_Q9ULC5 [cytosol] + pmet_HMR_1249 [mitochondria] => 20-CoA-20-oxo-LTB4 [mitochondria] + AMP [mitochondria] + PPi [mitochondria] | several | - | ACSL5 | -
(No9) | 4.6296e-05 prot_A0A087WXM9 [cytosol] + pmet_HMR_1249 [mitochondria] => 20-CoA-20-oxo-LTB4 [mitochondria] + AMP [mitochondria] + PPi [mitochondria] | several | - | MEIKIN | -
(reversible) (No2) | 7.9365e-05 prot_P05091 [cytosol] + pmet_HMR_1133_REV [mitochondria] => 20-COOH-LTB4 [mitochondria] + 2 H+ [mitochondria] + NADH [mitochondria] | several | - | ALDH2 | -
(reversible) (No3) | 7.9365e-05 prot_P30837 [cytosol] + pmet_HMR_1133_REV [mitochondria] => 20-COOH-LTB4 [mitochondria] + 2 H+ [mitochondria] + NADH [mitochondria] | several | - | ALDH1B1 | -
(reversible) (No4) | 1.3959e-06 prot_P49189 [cytosol] + pmet_HMR_1133_REV [mitochondria] => 20-COOH-LTB4 [mitochondria] + 2 H+ [mitochondria] + NADH [mitochondria] | several | - | ALDH9A1 | -
(reversible) (No5) | 1.3959e-06 prot_P49419 [cytosol] + pmet_HMR_1133_REV [mitochondria] => 20-COOH-LTB4 [mitochondria] + 2 H+ [mitochondria] + NADH [mitochondria] | several | - | ALDH7A1 | -
(No2) | 0.00038742 prot_P28332 [cytosol] + pmet_HMR_1130 [mitochondria] => 20-oxo-LTB4 [mitochondria] + H+ [mitochondria] + NADH [mitochondria] | several | - | ADH6 | -
(No3) | 0.00038742 prot_P07327 [cytosol] + pmet_HMR_1130 [mitochondria] => 20-oxo-LTB4 [mitochondria] + H+ [mitochondria] + NADH [mitochondria] | several | - | ADH1A | -
(No4) | 0.00038742 prot_P40394 [cytosol] + pmet_HMR_1130 [mitochondria] => 20-oxo-LTB4 [mitochondria] + H+ [mitochondria] + NADH [mitochondria] | several | - | ADH7 | -
(No5) | 0.00038742 prot_P00325 [cytosol] + pmet_HMR_1130 [mitochondria] => 20-oxo-LTB4 [mitochondria] + H+ [mitochondria] + NADH [mitochondria] | several | - | ADH1B | -
(No6) | 1.5288e-07 prot_P11766 [cytosol] + pmet_HMR_1130 [mitochondria] => 20-oxo-LTB4 [mitochondria] + H+ [mitochondria] + NADH [mitochondria] | several | - | ADH5 | -
(No7) | 0.00038742 prot_P08319 [cytosol] + pmet_HMR_1130 [mitochondria] => 20-oxo-LTB4 [mitochondria] + H+ [mitochondria] + NADH [mitochondria] | several | - | ADH4 | -
(No8) | 0.00038742 prot_P00326 [cytosol] + pmet_HMR_1130 [mitochondria] => 20-oxo-LTB4 [mitochondria] + H+ [mitochondria] + NADH [mitochondria] | several | - | ADH1C | -
(No2) | 0.00010808 prot_Q6NT55 [cytosol] + pmet_HMR_1127 [mitochondria] => 20-OH-LTB4 [mitochondria] + H2O [mitochondria] + NADP+ [mitochondria] | several | - | CYP4F22 | -
(No3) | 0.0006065 prot_P78329 [cytosol] + pmet_HMR_1127 [mitochondria] => 20-OH-LTB4 [mitochondria] + H2O [mitochondria] + NADP+ [mitochondria] | several | - | CYP4F2 | -
(No4) | 0.00010808 prot_P98187 [cytosol] + pmet_HMR_1127 [mitochondria] => 20-OH-LTB4 [mitochondria] + H2O [mitochondria] + NADP+ [mitochondria] | several | - | CYP4F8 | -
(No5) | 1.177e-05 prot_Q08477 [cytosol] + pmet_HMR_1127 [mitochondria] => 20-OH-LTB4 [mitochondria] + H2O [mitochondria] + NADP+ [mitochondria] | several | - | CYP4F3 | -
(arm) | H+ + leukotriene B4 + NADPH + O2 => pmet_HMR_1128 | endoplasmic reticulum | - | CYP4F11 or CYP4F22 or CYP4F2 or CYP4F8 or CYP4F3 | -
(No1) | 0.0006065 prot_Q9HBI6 [cytosol] + pmet_HMR_1128 [endoplasmic reticulum] => 20-OH-LTB4 [endoplasmic reticulum] + H2O [endoplasmic reticulum] + NADP+ [endoplasmic reticulum] | several | - | CYP4F11 | -
(arm) | 20-OH-LTB4 + NAD+ => pmet_HMR_1131 | endoplasmic reticulum | - | ADHFE1 or ADH6 or ADH1A or ADH7 or ADH1B or ADH5 or ADH4 or ADH1C | -
(No1) | 1.5288e-07 prot_Q8IWW8 [cytosol] + pmet_HMR_1131 [endoplasmic reticulum] => 20-oxo-LTB4 [endoplasmic reticulum] + H+ [endoplasmic reticulum] + NADH [endoplasmic reticulum] | several | - | ADHFE1 | -
(reversible) | 20-oxo-LTB4 + H2O => 20-dihydroxy-LTB4 | endoplasmic reticulum | - | - | -
HMR_1136 | 20-dihydroxy-LTB4 => 20-oxo-LTB4 + H2O | endoplasmic reticulum | - | - | -
(reversible) (arm) | 20-oxo-LTB4 + H+ + NADH => pmet_HMR_1131_REV | endoplasmic reticulum | - | ADHFE1 or ADH6 or ADH1A or ADH7 or ADH1B or ADH5 or ADH4 or ADH1C | -
(reversible) (No1) | 5.4466e-07 prot_Q8IWW8 [cytosol] + pmet_HMR_1131_REV [endoplasmic reticulum] => 20-OH-LTB4 [endoplasmic reticulum] + NAD+ [endoplasmic reticulum] | several | - | ADHFE1 | -
(arm) | 20-OH-LTB4 + H+ + NADPH + O2 => pmet_HMR_1138 | endoplasmic reticulum | - | CYP4F11 or CYP4F22 or CYP4F2 or CYP4F8 or CYP4F3 | -
(No1) | 0.0006065 prot_Q9HBI6 [cytosol] + pmet_HMR_1138 [endoplasmic reticulum] => 20-dihydroxy-LTB4 [endoplasmic reticulum] + H2O [endoplasmic reticulum] + NADP+ [endoplasmic reticulum] | several | - | CYP4F11 | -
(arm) | 20-dihydroxy-LTB4 + H+ + NADPH + O2 => pmet_HMR_1140 | endoplasmic reticulum | - | CYP4F11 or CYP4F22 or CYP4F2 or CYP4F8 or CYP4F3 | -
(No1) | 0.0006065 prot_Q9HBI6 [cytosol] + pmet_HMR_1140 [endoplasmic reticulum] => 20-trihydroxy-LTB4 [endoplasmic reticulum] + H2O [endoplasmic reticulum] + NADP+ [endoplasmic reticulum] | several | - | CYP4F11 | -
(reversible) | 20-trihydroxy-LTB4 => 20-COOH-LTB4 + H+ + H2O | endoplasmic reticulum | - | - | -
HMR_1142 | 20-COOH-LTB4 + H+ + H2O => 20-trihydroxy-LTB4 | endoplasmic reticulum | - | - | -
(arm) | 20-COOH-LTB4 + 2 H+ + NADH => pmet_HMR_1134 | endoplasmic reticulum | - | ALDH3A2 or ALDH2 or ALDH1B1 or ALDH9A1 or ALDH7A1 | -
(No1) | 4.1152e-06 prot_P51648 [cytosol] + pmet_HMR_1134 [endoplasmic reticulum] => 20-oxo-LTB4 [endoplasmic reticulum] + H2O [endoplasmic reticulum] + NAD+ [endoplasmic reticulum] | several | - | ALDH3A2 | -
(reversible) (arm) | 20-oxo-LTB4 + H2O + NAD+ => pmet_HMR_1134_REV | endoplasmic reticulum | - | ALDH3A2 or ALDH2 or ALDH1B1 or ALDH9A1 or ALDH7A1 | -
(reversible) (No1) | 7.9365e-05 prot_P51648 [cytosol] + pmet_HMR_1134_REV [endoplasmic reticulum] => 20-COOH-LTB4 [endoplasmic reticulum] + 2 H+ [endoplasmic reticulum] + NADH [endoplasmic reticulum] | several | - | ALDH3A2 | -
(arm) | 20-COOH-LTB4 + ATP + CoA => pmet_HMR_1250 | endoplasmic reticulum | - | ACSL4 or ACSBG1 or ACSL3 or ACSBG2 or SLC27A2 or ACSL1 or ACSL6 or ACSL5 or MEIKIN | -
(No1) | 4.6296e-05 prot_O60488 [cytosol] + pmet_HMR_1250 [endoplasmic reticulum] => 20-CoA-20-oxo-LTB4 [endoplasmic reticulum] + AMP [endoplasmic reticulum] + PPi [endoplasmic reticulum] | several | - | ACSL4 | -
(reversible) (arm) | 20-CoA-20-oxo-LTB4 + AMP + PPi => pmet_HMR_1250_REV | endoplasmic reticulum | - | ACSL4 or ACSBG1 or ACSL3 or ACSBG2 or SLC27A2 or ACSL1 or ACSL6 or ACSL5 or MEIKIN | -
(reversible) (No1) | 4.6296e-05 prot_O60488 [cytosol] + pmet_HMR_1250_REV [endoplasmic reticulum] => 20-COOH-LTB4 [endoplasmic reticulum] + ATP [endoplasmic reticulum] + CoA [endoplasmic reticulum] | several | - | ACSL4 | -
(reversible) (No2) | 4.6296e-05 prot_Q96GR2 [cytosol] + pmet_HMR_1250_REV [endoplasmic reticulum] => 20-COOH-LTB4 [endoplasmic reticulum] + ATP [endoplasmic reticulum] + CoA [endoplasmic reticulum] | several | - | ACSBG1 | -
(reversible) (No3) | 4.6296e-05 prot_O95573 [cytosol] + pmet_HMR_1250_REV [endoplasmic reticulum] => 20-COOH-LTB4 [endoplasmic reticulum] + ATP [endoplasmic reticulum] + CoA [endoplasmic reticulum] | several | - | ACSL3 | -
(reversible) (No4) | 4.6296e-05 prot_Q5FVE4 [cytosol] + pmet_HMR_1250_REV [endoplasmic reticulum] => 20-COOH-LTB4 [endoplasmic reticulum] + ATP [endoplasmic reticulum] + CoA [endoplasmic reticulum] | several | - | ACSBG2 | -
(reversible) (No5) | 4.6296e-05 prot_O14975 [cytosol] + pmet_HMR_1250_REV [endoplasmic reticulum] => 20-COOH-LTB4 [endoplasmic reticulum] + ATP [endoplasmic reticulum] + CoA [endoplasmic reticulum] | several | - | SLC27A2 | -
(reversible) (No6) | 4.6296e-05 prot_P33121 [cytosol] + pmet_HMR_1250_REV [endoplasmic reticulum] => 20-COOH-LTB4 [endoplasmic reticulum] + ATP [endoplasmic reticulum] + CoA [endoplasmic reticulum] | several | - | ACSL1 | -
(reversible) (No7) | 4.6296e-05 prot_Q9UKU0 [cytosol] + pmet_HMR_1250_REV [endoplasmic reticulum] => 20-COOH-LTB4 [endoplasmic reticulum] + ATP [endoplasmic reticulum] + CoA [endoplasmic reticulum] | several | - | ACSL6 | -
(reversible) (No8) | 4.6296e-05 prot_Q9ULC5 [cytosol] + pmet_HMR_1250_REV [endoplasmic reticulum] => 20-COOH-LTB4 [endoplasmic reticulum] + ATP [endoplasmic reticulum] + CoA [endoplasmic reticulum] | several | - | ACSL5 | -
(reversible) (No9) | 4.6296e-05 prot_A0A087WXM9 [cytosol] + pmet_HMR_1250_REV [endoplasmic reticulum] => 20-COOH-LTB4 [endoplasmic reticulum] + ATP [endoplasmic reticulum] + CoA [endoplasmic reticulum] | several | - | MEIKIN | -
(No2) | 4.6296e-05 prot_Q96GR2 [cytosol] + pmet_HMR_1250 [endoplasmic reticulum] => 20-CoA-20-oxo-LTB4 [endoplasmic reticulum] + AMP [endoplasmic reticulum] + PPi [endoplasmic reticulum] | several | - | ACSBG1 | -
(No3) | 4.6296e-05 prot_O95573 [cytosol] + pmet_HMR_1250 [endoplasmic reticulum] => 20-CoA-20-oxo-LTB4 [endoplasmic reticulum] + AMP [endoplasmic reticulum] + PPi [endoplasmic reticulum] | several | - | ACSL3 | -
(No4) | 4.6296e-05 prot_Q5FVE4 [cytosol] + pmet_HMR_1250 [endoplasmic reticulum] => 20-CoA-20-oxo-LTB4 [endoplasmic reticulum] + AMP [endoplasmic reticulum] + PPi [endoplasmic reticulum] | several | - | ACSBG2 | -
(No5) | 4.6296e-05 prot_O14975 [cytosol] + pmet_HMR_1250 [endoplasmic reticulum] => 20-CoA-20-oxo-LTB4 [endoplasmic reticulum] + AMP [endoplasmic reticulum] + PPi [endoplasmic reticulum] | several | - | SLC27A2 | -
(No6) | 4.6296e-05 prot_P33121 [cytosol] + pmet_HMR_1250 [endoplasmic reticulum] => 20-CoA-20-oxo-LTB4 [endoplasmic reticulum] + AMP [endoplasmic reticulum] + PPi [endoplasmic reticulum] | several | - | ACSL1 | -
(No7) | 4.6296e-05 prot_Q9UKU0 [cytosol] + pmet_HMR_1250 [endoplasmic reticulum] => 20-CoA-20-oxo-LTB4 [endoplasmic reticulum] + AMP [endoplasmic reticulum] + PPi [endoplasmic reticulum] | several | - | ACSL6 | -
(No8) | 4.6296e-05 prot_Q9ULC5 [cytosol] + pmet_HMR_1250 [endoplasmic reticulum] => 20-CoA-20-oxo-LTB4 [endoplasmic reticulum] + AMP [endoplasmic reticulum] + PPi [endoplasmic reticulum] | several | - | ACSL5 | -
(No9) | 4.6296e-05 prot_A0A087WXM9 [cytosol] + pmet_HMR_1250 [endoplasmic reticulum] => 20-CoA-20-oxo-LTB4 [endoplasmic reticulum] + AMP [endoplasmic reticulum] + PPi [endoplasmic reticulum] | several | - | MEIKIN | -
(reversible) (No2) | 7.9365e-05 prot_P05091 [cytosol] + pmet_HMR_1134_REV [endoplasmic reticulum] => 20-COOH-LTB4 [endoplasmic reticulum] + 2 H+ [endoplasmic reticulum] + NADH [endoplasmic reticulum] | several | - | ALDH2 | -
(reversible) (No3) | 7.9365e-05 prot_P30837 [cytosol] + pmet_HMR_1134_REV [endoplasmic reticulum] => 20-COOH-LTB4 [endoplasmic reticulum] + 2 H+ [endoplasmic reticulum] + NADH [endoplasmic reticulum] | several | - | ALDH1B1 | -
(reversible) (No4) | 1.3959e-06 prot_P49189 [cytosol] + pmet_HMR_1134_REV [endoplasmic reticulum] => 20-COOH-LTB4 [endoplasmic reticulum] + 2 H+ [endoplasmic reticulum] + NADH [endoplasmic reticulum] | several | - | ALDH9A1 | -
(reversible) (No5) | 1.3959e-06 prot_P49419 [cytosol] + pmet_HMR_1134_REV [endoplasmic reticulum] => 20-COOH-LTB4 [endoplasmic reticulum] + 2 H+ [endoplasmic reticulum] + NADH [endoplasmic reticulum] | several | - | ALDH7A1 | -
(No2) | 4.1152e-06 prot_P05091 [cytosol] + pmet_HMR_1134 [endoplasmic reticulum] => 20-oxo-LTB4 [endoplasmic reticulum] + H2O [endoplasmic reticulum] + NAD+ [endoplasmic reticulum] | several | - | ALDH2 | -
(No3) | 4.1152e-06 prot_P30837 [cytosol] + pmet_HMR_1134 [endoplasmic reticulum] => 20-oxo-LTB4 [endoplasmic reticulum] + H2O [endoplasmic reticulum] + NAD+ [endoplasmic reticulum] | several | - | ALDH1B1 | -
(No4) | 1.1871e-06 prot_P49189 [cytosol] + pmet_HMR_1134 [endoplasmic reticulum] => 20-oxo-LTB4 [endoplasmic reticulum] + H2O [endoplasmic reticulum] + NAD+ [endoplasmic reticulum] | several | - | ALDH9A1 | -
(No5) | 1.1871e-06 prot_P49419 [cytosol] + pmet_HMR_1134 [endoplasmic reticulum] => 20-oxo-LTB4 [endoplasmic reticulum] + H2O [endoplasmic reticulum] + NAD+ [endoplasmic reticulum] | several | - | ALDH7A1 | -
(No2) | 0.00010808 prot_Q6NT55 [cytosol] + pmet_HMR_1140 [endoplasmic reticulum] => 20-trihydroxy-LTB4 [endoplasmic reticulum] + H2O [endoplasmic reticulum] + NADP+ [endoplasmic reticulum] | several | - | CYP4F22 | -
(No3) | 0.0006065 prot_P78329 [cytosol] + pmet_HMR_1140 [endoplasmic reticulum] => 20-trihydroxy-LTB4 [endoplasmic reticulum] + H2O [endoplasmic reticulum] + NADP+ [endoplasmic reticulum] | several | - | CYP4F2 | -
(No4) | 0.00010808 prot_P98187 [cytosol] + pmet_HMR_1140 [endoplasmic reticulum] => 20-trihydroxy-LTB4 [endoplasmic reticulum] + H2O [endoplasmic reticulum] + NADP+ [endoplasmic reticulum] | several | - | CYP4F8 | -
(No5) | 1.177e-05 prot_Q08477 [cytosol] + pmet_HMR_1140 [endoplasmic reticulum] => 20-trihydroxy-LTB4 [endoplasmic reticulum] + H2O [endoplasmic reticulum] + NADP+ [endoplasmic reticulum] | several | - | CYP4F3 | -
(No2) | 0.00010808 prot_Q6NT55 [cytosol] + pmet_HMR_1138 [endoplasmic reticulum] => 20-dihydroxy-LTB4 [endoplasmic reticulum] + H2O [endoplasmic reticulum] + NADP+ [endoplasmic reticulum] | several | - | CYP4F22 | -
(No3) | 0.0006065 prot_P78329 [cytosol] + pmet_HMR_1138 [endoplasmic reticulum] => 20-dihydroxy-LTB4 [endoplasmic reticulum] + H2O [endoplasmic reticulum] + NADP+ [endoplasmic reticulum] | several | - | CYP4F2 | -
(No4) | 0.00010808 prot_P98187 [cytosol] + pmet_HMR_1138 [endoplasmic reticulum] => 20-dihydroxy-LTB4 [endoplasmic reticulum] + H2O [endoplasmic reticulum] + NADP+ [endoplasmic reticulum] | several | - | CYP4F8 | -
(No5) | 1.177e-05 prot_Q08477 [cytosol] + pmet_HMR_1138 [endoplasmic reticulum] => 20-dihydroxy-LTB4 [endoplasmic reticulum] + H2O [endoplasmic reticulum] + NADP+ [endoplasmic reticulum] | several | - | CYP4F3 | -
(reversible) (No2) | 7.9821e-06 prot_P28332 [cytosol] + pmet_HMR_1131_REV [endoplasmic reticulum] => 20-OH-LTB4 [endoplasmic reticulum] + NAD+ [endoplasmic reticulum] | several | - | ADH6 | -
(reversible) (No3) | 7.9821e-06 prot_P07327 [cytosol] + pmet_HMR_1131_REV [endoplasmic reticulum] => 20-OH-LTB4 [endoplasmic reticulum] + NAD+ [endoplasmic reticulum] | several | - | ADH1A | -
(reversible) (No4) | 7.9821e-06 prot_P40394 [cytosol] + pmet_HMR_1131_REV [endoplasmic reticulum] => 20-OH-LTB4 [endoplasmic reticulum] + NAD+ [endoplasmic reticulum] | several | - | ADH7 | -
(reversible) (No5) | 7.9821e-06 prot_P00325 [cytosol] + pmet_HMR_1131_REV [endoplasmic reticulum] => 20-OH-LTB4 [endoplasmic reticulum] + NAD+ [endoplasmic reticulum] | several | - | ADH1B | -
(reversible) (No6) | 5.4466e-07 prot_P11766 [cytosol] + pmet_HMR_1131_REV [endoplasmic reticulum] => 20-OH-LTB4 [endoplasmic reticulum] + NAD+ [endoplasmic reticulum] | several | - | ADH5 | -
(reversible) (No7) | 7.9821e-06 prot_P08319 [cytosol] + pmet_HMR_1131_REV [endoplasmic reticulum] => 20-OH-LTB4 [endoplasmic reticulum] + NAD+ [endoplasmic reticulum] | several | - | ADH4 | -
(reversible) (No8) | 7.9821e-06 prot_P00326 [cytosol] + pmet_HMR_1131_REV [endoplasmic reticulum] => 20-OH-LTB4 [endoplasmic reticulum] + NAD+ [endoplasmic reticulum] | several | - | ADH1C | -
(No2) | 0.00038742 prot_P28332 [cytosol] + pmet_HMR_1131 [endoplasmic reticulum] => 20-oxo-LTB4 [endoplasmic reticulum] + H+ [endoplasmic reticulum] + NADH [endoplasmic reticulum] | several | - | ADH6 | -
(No3) | 0.00038742 prot_P07327 [cytosol] + pmet_HMR_1131 [endoplasmic reticulum] => 20-oxo-LTB4 [endoplasmic reticulum] + H+ [endoplasmic reticulum] + NADH [endoplasmic reticulum] | several | - | ADH1A | -
(No4) | 0.00038742 prot_P40394 [cytosol] + pmet_HMR_1131 [endoplasmic reticulum] => 20-oxo-LTB4 [endoplasmic reticulum] + H+ [endoplasmic reticulum] + NADH [endoplasmic reticulum] | several | - | ADH7 | -
(No5) | 0.00038742 prot_P00325 [cytosol] + pmet_HMR_1131 [endoplasmic reticulum] => 20-oxo-LTB4 [endoplasmic reticulum] + H+ [endoplasmic reticulum] + NADH [endoplasmic reticulum] | several | - | ADH1B | -
(No6) | 1.5288e-07 prot_P11766 [cytosol] + pmet_HMR_1131 [endoplasmic reticulum] => 20-oxo-LTB4 [endoplasmic reticulum] + H+ [endoplasmic reticulum] + NADH [endoplasmic reticulum] | several | - | ADH5 | -
(No7) | 0.00038742 prot_P08319 [cytosol] + pmet_HMR_1131 [endoplasmic reticulum] => 20-oxo-LTB4 [endoplasmic reticulum] + H+ [endoplasmic reticulum] + NADH [endoplasmic reticulum] | several | - | ADH4 | -
(No8) | 0.00038742 prot_P00326 [cytosol] + pmet_HMR_1131 [endoplasmic reticulum] => 20-oxo-LTB4 [endoplasmic reticulum] + H+ [endoplasmic reticulum] + NADH [endoplasmic reticulum] | several | - | ADH1C | -
(No2) | 0.00010808 prot_Q6NT55 [cytosol] + pmet_HMR_1128 [endoplasmic reticulum] => 20-OH-LTB4 [endoplasmic reticulum] + H2O [endoplasmic reticulum] + NADP+ [endoplasmic reticulum] | several | - | CYP4F22 | -
(No3) | 0.0006065 prot_P78329 [cytosol] + pmet_HMR_1128 [endoplasmic reticulum] => 20-OH-LTB4 [endoplasmic reticulum] + H2O [endoplasmic reticulum] + NADP+ [endoplasmic reticulum] | several | - | CYP4F2 | -
(No4) | 0.00010808 prot_P98187 [cytosol] + pmet_HMR_1128 [endoplasmic reticulum] => 20-OH-LTB4 [endoplasmic reticulum] + H2O [endoplasmic reticulum] + NADP+ [endoplasmic reticulum] | several | - | CYP4F8 | -
(No5) | 1.177e-05 prot_Q08477 [cytosol] + pmet_HMR_1128 [endoplasmic reticulum] => 20-OH-LTB4 [endoplasmic reticulum] + H2O [endoplasmic reticulum] + NADP+ [endoplasmic reticulum] | several | - | CYP4F3 | -
(arm) | 20-COOH-10,11-dihydro-LTB4 + NADP+ => pmet_HMR_1245 | mitochondria | - | DHRS4 or CBR1 or CBR3 | -
(No1) | 1.1292e-06 prot_Q9BTZ2 [cytosol] + pmet_HMR_1245 [mitochondria] => 20-COOH-LTB4 [mitochondria] + H+ [mitochondria] + NADPH [mitochondria] | several | - | DHRS4 | -
(No2) | 1.1292e-06 prot_P16152 [cytosol] + pmet_HMR_1245 [mitochondria] => 20-COOH-LTB4 [mitochondria] + H+ [mitochondria] + NADPH [mitochondria] | several | - | CBR1 | -
(No3) | 1.1292e-06 prot_O75828 [cytosol] + pmet_HMR_1245 [mitochondria] => 20-COOH-LTB4 [mitochondria] + H+ [mitochondria] + NADPH [mitochondria] | several | - | CBR3 | -
(arm) | 20-COOH-10,11-dihydro-LTB4 + NADP+ => pmet_HMR_1246 | peroxisome | - | DHRS4 or CBR1 or CBR3 | -
(No1) | 1.1292e-06 prot_Q9BTZ2 [cytosol] + pmet_HMR_1246 [peroxisome] => 20-COOH-LTB4 [peroxisome] + H+ [peroxisome] + NADPH [peroxisome] | several | - | DHRS4 | -
(arm) | 20-COOH-LTB4 + ATP + CoA => pmet_HMR_1251 | peroxisome | - | ACSL4 or ACSBG1 or ACSL3 or ACSBG2 or SLC27A2 or ACSL1 or ACSL6 or ACSL5 or MEIKIN | -
(No1) | 4.6296e-05 prot_O60488 [cytosol] + pmet_HMR_1251 [peroxisome] => 20-CoA-20-oxo-LTB4 [peroxisome] + AMP [peroxisome] + PPi [peroxisome] | several | - | ACSL4 | -
(arm) | 20-CoA-20-oxo-LTB4 + O2 => pmet_HMR_1254 | peroxisome | - | ACOX3 or ACOX1 | -
(No1) | 8.0051e-05 prot_O15254 [cytosol] + pmet_HMR_1254 [peroxisome] => (18E)-20-oxo-20-CoA-LTB4 [peroxisome] + H2O2 [peroxisome] | several | - | ACOX3 | -
(No1) | (18E)-20-oxo-20-CoA-LTB4 [peroxisome] + H2O [peroxisome] + 3.858e-09 prot_P40939 [cytosol] + 3.858e-09 prot_Q08426 [cytosol] + 3.858e-09 prot_O75521 [cytosol] + 3.858e-09 prot_P42126 [cytosol] => 20-CoA-20-oxo-18r-hydroxy-LTB4 [peroxisome] | several | - | HADHA and EHHADH and ECI1 and ECI2 | -
(No1) | 20-CoA-20-oxo-18r-hydroxy-LTB4 [peroxisome] + NAD+ [peroxisome] + 1.5288e-07 prot_Q08426 [cytosol] + 1.5288e-07 prot_P09110 [cytosol] + 1.5288e-07 prot_P51659 [cytosol] => 18,20-dioxo-20-CoA-LTB4 [peroxisome] + H+ [peroxisome] + NADH [peroxisome] | several | - | ACAA1 and EHHADH and HSD17B4 | -
(No1) | 18,20-dioxo-20-CoA-LTB4 [peroxisome] + CoA [peroxisome] + 1.8769e-05 prot_P09110 [cytosol] + 1.8769e-05 prot_Q9ULV0 [cytosol] => 18-CoA-18-oxo-dinor-LTB4 [peroxisome] + acetyl-CoA [peroxisome] | several | - | ACAA1 and MYO5B | -
(arm) | 18-CoA-18-oxo-dinor-LTB4 + H2O => pmet_HMR_1262 | peroxisome | - | ACOT7 or ACOT2 or BAAT or ACOT4 or ACOT1 or ACOT6 | -
(No1) | 1.5964e-07 prot_O00154 [cytosol] + pmet_HMR_1262 [peroxisome] => CoA [peroxisome] + H+ [peroxisome] + omega-carboxy-trinor-LTB4 [peroxisome] | several | - | ACOT7 | -
(No2) | 1.5964e-07 prot_P49753 [cytosol] + pmet_HMR_1262 [peroxisome] => CoA [peroxisome] + H+ [peroxisome] + omega-carboxy-trinor-LTB4 [peroxisome] | several | - | ACOT2 | -
(No3) | 1.4172e-07 prot_Q14032 [cytosol] + pmet_HMR_1262 [peroxisome] => CoA [peroxisome] + H+ [peroxisome] + omega-carboxy-trinor-LTB4 [peroxisome] | several | - | BAAT | -
(No4) | 1.5964e-07 prot_Q8N9L9 [cytosol] + pmet_HMR_1262 [peroxisome] => CoA [peroxisome] + H+ [peroxisome] + omega-carboxy-trinor-LTB4 [peroxisome] | several | - | ACOT4 | -
(No5) | 1.5964e-07 prot_Q86TX2 [cytosol] + pmet_HMR_1262 [peroxisome] => CoA [peroxisome] + H+ [peroxisome] + omega-carboxy-trinor-LTB4 [peroxisome] | several | - | ACOT1 | -
(No6) | 1.5964e-07 prot_Q3I5F7 [cytosol] + pmet_HMR_1262 [peroxisome] => CoA [peroxisome] + H+ [peroxisome] + omega-carboxy-trinor-LTB4 [peroxisome] | several | - | ACOT6 | -
(No2) | 8.0051e-05 prot_Q15067 [cytosol] + pmet_HMR_1254 [peroxisome] => (18E)-20-oxo-20-CoA-LTB4 [peroxisome] + H2O2 [peroxisome] | several | - | ACOX1 | -
(reversible) (arm) | 20-CoA-20-oxo-LTB4 + AMP + PPi => pmet_HMR_1251_REV | peroxisome | - | ACSL4 or ACSBG1 or ACSL3 or ACSBG2 or SLC27A2 or ACSL1 or ACSL6 or ACSL5 or MEIKIN | -
(reversible) (No1) | 4.6296e-05 prot_O60488 [cytosol] + pmet_HMR_1251_REV [peroxisome] => 20-COOH-LTB4 [peroxisome] + ATP [peroxisome] + CoA [peroxisome] | several | - | ACSL4 | -
(reversible) (No2) | 4.6296e-05 prot_Q96GR2 [cytosol] + pmet_HMR_1251_REV [peroxisome] => 20-COOH-LTB4 [peroxisome] + ATP [peroxisome] + CoA [peroxisome] | several | - | ACSBG1 | -
(reversible) (No3) | 4.6296e-05 prot_O95573 [cytosol] + pmet_HMR_1251_REV [peroxisome] => 20-COOH-LTB4 [peroxisome] + ATP [peroxisome] + CoA [peroxisome] | several | - | ACSL3 | -
(reversible) (No4) | 4.6296e-05 prot_Q5FVE4 [cytosol] + pmet_HMR_1251_REV [peroxisome] => 20-COOH-LTB4 [peroxisome] + ATP [peroxisome] + CoA [peroxisome] | several | - | ACSBG2 | -
(reversible) (No5) | 4.6296e-05 prot_O14975 [cytosol] + pmet_HMR_1251_REV [peroxisome] => 20-COOH-LTB4 [peroxisome] + ATP [peroxisome] + CoA [peroxisome] | several | - | SLC27A2 | -
(reversible) (No6) | 4.6296e-05 prot_P33121 [cytosol] + pmet_HMR_1251_REV [peroxisome] => 20-COOH-LTB4 [peroxisome] + ATP [peroxisome] + CoA [peroxisome] | several | - | ACSL1 | -
(reversible) (No7) | 4.6296e-05 prot_Q9UKU0 [cytosol] + pmet_HMR_1251_REV [peroxisome] => 20-COOH-LTB4 [peroxisome] + ATP [peroxisome] + CoA [peroxisome] | several | - | ACSL6 | -
(reversible) (No8) | 4.6296e-05 prot_Q9ULC5 [cytosol] + pmet_HMR_1251_REV [peroxisome] => 20-COOH-LTB4 [peroxisome] + ATP [peroxisome] + CoA [peroxisome] | several | - | ACSL5 | -
(reversible) (No9) | 4.6296e-05 prot_A0A087WXM9 [cytosol] + pmet_HMR_1251_REV [peroxisome] => 20-COOH-LTB4 [peroxisome] + ATP [peroxisome] + CoA [peroxisome] | several | - | MEIKIN | -
(No2) | 4.6296e-05 prot_Q96GR2 [cytosol] + pmet_HMR_1251 [peroxisome] => 20-CoA-20-oxo-LTB4 [peroxisome] + AMP [peroxisome] + PPi [peroxisome] | several | - | ACSBG1 | -
(No3) | 4.6296e-05 prot_O95573 [cytosol] + pmet_HMR_1251 [peroxisome] => 20-CoA-20-oxo-LTB4 [peroxisome] + AMP [peroxisome] + PPi [peroxisome] | several | - | ACSL3 | -
(No4) | 4.6296e-05 prot_Q5FVE4 [cytosol] + pmet_HMR_1251 [peroxisome] => 20-CoA-20-oxo-LTB4 [peroxisome] + AMP [peroxisome] + PPi [peroxisome] | several | - | ACSBG2 | -
(No5) | 4.6296e-05 prot_O14975 [cytosol] + pmet_HMR_1251 [peroxisome] => 20-CoA-20-oxo-LTB4 [peroxisome] + AMP [peroxisome] + PPi [peroxisome] | several | - | SLC27A2 | -
(No6) | 4.6296e-05 prot_P33121 [cytosol] + pmet_HMR_1251 [peroxisome] => 20-CoA-20-oxo-LTB4 [peroxisome] + AMP [peroxisome] + PPi [peroxisome] | several | - | ACSL1 | -
(No7) | 4.6296e-05 prot_Q9UKU0 [cytosol] + pmet_HMR_1251 [peroxisome] => 20-CoA-20-oxo-LTB4 [peroxisome] + AMP [peroxisome] + PPi [peroxisome] | several | - | ACSL6 | -
(No8) | 4.6296e-05 prot_Q9ULC5 [cytosol] + pmet_HMR_1251 [peroxisome] => 20-CoA-20-oxo-LTB4 [peroxisome] + AMP [peroxisome] + PPi [peroxisome] | several | - | ACSL5 | -
(No9) | 4.6296e-05 prot_A0A087WXM9 [cytosol] + pmet_HMR_1251 [peroxisome] => 20-CoA-20-oxo-LTB4 [peroxisome] + AMP [peroxisome] + PPi [peroxisome] | several | - | MEIKIN | -
(No2) | 1.1292e-06 prot_P16152 [cytosol] + pmet_HMR_1246 [peroxisome] => 20-COOH-LTB4 [peroxisome] + H+ [peroxisome] + NADPH [peroxisome] | several | - | CBR1 | -
(No3) | 1.1292e-06 prot_O75828 [cytosol] + pmet_HMR_1246 [peroxisome] => 20-COOH-LTB4 [peroxisome] + H+ [peroxisome] + NADPH [peroxisome] | several | - | CBR3 | -
HMR_1087 | H+ + leukotriene E4 => 11-trans-LTE4 | cytosol | - | - | -
HMR_1092 | H2O + leukotriene A4 => 12-epi-LTB4 | cytosol | - | - | -
HMR_1113 | 12,20-dioxo-LTB4 + H2O => 12-oxo-20-dihydroxy-LTB4 | cytosol | - | - | -
(reversible) | 12-oxo-20-dihydroxy-LTB4 => 12,20-dioxo-LTB4 + H2O | cytosol | - | - | -
(arm) | 12-oxo-20-dihydroxy-LTB4 + H+ + NADPH + O2 => pmet_HMR_1111 | cytosol | - | CYP4F11 or CYP4F22 or CYP4F2 or CYP4F8 or CYP4F3 | -
(No1) | 0.0006065 prot_Q9HBI6 + pmet_HMR_1111 => 12-oxo-20-trihydroxy-LTB4 + H2O + NADP+ | cytosol | - | CYP4F11 | -
(reversible) | 12-oxo-20-trihydroxy-LTB4 => 12-oxo-20-carboxy-LTB4 + H+ + H2O | cytosol | - | - | -
HMR_1114 | 12-oxo-20-carboxy-LTB4 + H+ + H2O => 12-oxo-20-trihydroxy-LTB4 | cytosol | - | - | -
(reversible) (arm) | 12-oxo-20-carboxy-LTB4 + H+ + NADPH => pmet_HMR_1116_REV | cytosol | - | DHRS4 or CBR1 or CBR3 | -
(reversible) (No1) | 1.5518e-06 prot_Q9BTZ2 + pmet_HMR_1116_REV => 12-oxo-10,11-dihydro-20-COOH-LTB4 + NADP+ | cytosol | - | DHRS4 | -
(arm) | 12-oxo-10,11-dihydro-20-COOH-LTB4 + NADP+ => pmet_HMR_1116 | cytosol | - | DHRS4 or CBR1 or CBR3 | -
(No1) | 1.1292e-06 prot_Q9BTZ2 + pmet_HMR_1116 => 12-oxo-20-carboxy-LTB4 + H+ + NADPH | cytosol | - | DHRS4 | -
(No2) | 1.1292e-06 prot_P16152 + pmet_HMR_1116 => 12-oxo-20-carboxy-LTB4 + H+ + NADPH | cytosol | - | CBR1 | -
(No3) | 1.1292e-06 prot_O75828 + pmet_HMR_1116 => 12-oxo-20-carboxy-LTB4 + H+ + NADPH | cytosol | - | CBR3 | -
(reversible) (No2) | 1.5518e-06 prot_P16152 + pmet_HMR_1116_REV => 12-oxo-10,11-dihydro-20-COOH-LTB4 + NADP+ | cytosol | - | CBR1 | -
(reversible) (No3) | 1.5518e-06 prot_O75828 + pmet_HMR_1116_REV => 12-oxo-10,11-dihydro-20-COOH-LTB4 + NADP+ | cytosol | - | CBR3 | -
(No2) | 0.00010808 prot_Q6NT55 + pmet_HMR_1111 => 12-oxo-20-trihydroxy-LTB4 + H2O + NADP+ | cytosol | - | CYP4F22 | -
(No3) | 0.0006065 prot_P78329 + pmet_HMR_1111 => 12-oxo-20-trihydroxy-LTB4 + H2O + NADP+ | cytosol | - | CYP4F2 | -
(No4) | 0.00010808 prot_P98187 + pmet_HMR_1111 => 12-oxo-20-trihydroxy-LTB4 + H2O + NADP+ | cytosol | - | CYP4F8 | -
(No5) | 1.177e-05 prot_Q08477 + pmet_HMR_1111 => 12-oxo-20-trihydroxy-LTB4 + H2O + NADP+ | cytosol | - | CYP4F3 | -
HMR_1186 | 5-oxo-(6E)-12-epi-LTB4 => 5-oxo-12-HETE | cytosol | - | - | -
(reversible) | 5-oxo-12-HETE => 5-oxo-(6E)-12-epi-LTB4 | cytosol | - | - | -
(arm) | 5-oxo-(6E)-12-epi-LTB4 + H+ + NADPH => pmet_HMR_1190 | cytosol | - | DHRS4 or CBR1 or CBR3 | -
(No1) | 1.5518e-06 prot_Q9BTZ2 + pmet_HMR_1190 => 6-trans-12-epi-LTB4 + NADP+ | cytosol | - | DHRS4 | -
(reversible) (arm) | 6-trans-12-epi-LTB4 + NADP+ => pmet_HMR_1190_REV | cytosol | - | DHRS4 or CBR1 or CBR3 | -
(reversible) (No1) | 1.1292e-06 prot_Q9BTZ2 + pmet_HMR_1190_REV => 5-oxo-(6E)-12-epi-LTB4 + H+ + NADPH | cytosol | - | DHRS4 | -
(arm) | 5-oxo-(6E)-12-epi-LTB4 + H+ + NADPH => pmet_HMR_1193 | cytosol | - | CYP3A43 or CYP2D6 or CYP3A5 or CYP2C18 or CYP2E1 or CYP2J2 or CYP19A1 or CYP1B1 or CYP2C9 or CYP2C8 or CYP1A1 or CYP1A2 or CYP4B1 or CYP2U1 or CYP3A4 or CYP3A7 or CYP2C19 or CYP2S1 or CYP4F11 or CYP4Z1 or CYP4F12 or CYP4X1 or CYP4F8 or CYP2B6 or CYP2F1 or CYP2A13 or CYP2A7 or CYP2A6 or CYP3A7-CYP3A51P | -
(No1) | 0.00010808 prot_Q9HB55 + pmet_HMR_1193 => 6,7-dihydro-5-oxo-12-epi-LTB4 + NADP+ | cytosol | - | CYP3A43 | -
(reversible) | 6,7-dihydro-5-oxo-12-epi-LTB4 + H+ + NADPH => 6,7-dihydro-12-epi-LTB4 + NADP+ | cytosol | - | - | -
HMR_1197 | 6,7-dihydro-12-epi-LTB4 + NADP+ => 6,7-dihydro-5-oxo-12-epi-LTB4 + H+ + NADPH | cytosol | - | - | -
(reversible) (arm) | 6,7-dihydro-5-oxo-12-epi-LTB4 + NADP+ => pmet_HMR_1193_REV | cytosol | - | CYP3A43 or CYP2D6 or CYP3A5 or CYP2C18 or CYP2E1 or CYP2J2 or CYP19A1 or CYP1B1 or CYP2C9 or CYP2C8 or CYP1A1 or CYP1A2 or CYP4B1 or CYP2U1 or CYP3A4 or CYP3A7 or CYP2C19 or CYP2S1 or CYP4F11 or CYP4Z1 or CYP4F12 or CYP4X1 or CYP4F8 or CYP2B6 or CYP2F1 or CYP2A13 or CYP2A7 or CYP2A6 or CYP3A7-CYP3A51P | -
(reversible) (No1) | 2.1701e-06 prot_Q9HB55 + pmet_HMR_1193_REV => 5-oxo-(6E)-12-epi-LTB4 + H+ + NADPH | cytosol | - | CYP3A43 | -
(reversible) (No2) | 2.1701e-06 prot_P10635 + pmet_HMR_1193_REV => 5-oxo-(6E)-12-epi-LTB4 + H+ + NADPH | cytosol | - | CYP2D6 | -
(reversible) (No3) | 2.1701e-06 prot_P20815 + pmet_HMR_1193_REV => 5-oxo-(6E)-12-epi-LTB4 + H+ + NADPH | cytosol | - | CYP3A5 | -
(reversible) (No4) | 2.1701e-06 prot_P33260 + pmet_HMR_1193_REV => 5-oxo-(6E)-12-epi-LTB4 + H+ + NADPH | cytosol | - | CYP2C18 | -
(reversible) (No5) | 6.5669e-06 prot_P05181 + pmet_HMR_1193_REV => 5-oxo-(6E)-12-epi-LTB4 + H+ + NADPH | cytosol | - | CYP2E1 | -
(reversible) (No6) | 2.1701e-06 prot_P51589 + pmet_HMR_1193_REV => 5-oxo-(6E)-12-epi-LTB4 + H+ + NADPH | cytosol | - | CYP2J2 | -

Subsystem: Leukotriene metabolism